MapMan bin: Photosynthesis > calvin cycle > ribulose-1,5-bisphosphat carboxylase/oxygenase (RuBisCo) activity
Species: Tripterygium wilfordii
Database: MapMan bin assignment (PLAZA 5.0)
Identifier: 1.2.1
Parent bin: Photosynthesis > calvin cycle
Child terms with annotated genes: Photosynthesis > calvin cycle > ribulose-1,5-bisphosphat carboxylase/oxygenase (RuBisCo) activity > RuBisCo heterodimer (3); Photosynthesis > calvin cycle > ribulose-1,5-bisphosphat carboxylase/oxygenase (RuBisCo) activity > RuBisCo assembly (19); Photosynthesis > calvin cycle > ribulose-1,5-bisphosphat carboxylase/oxygenase (RuBisCo) activity > RuBisCo regulation (8)

Photosynthesis > calvin cycle > ribulose-1,5-bisphosphat carboxylase/oxygenase (RuBisCo) activity > RuBisCo heterodimer (3):
TWI32G1034, TWI53G1994, TWI77G0921

Photosynthesis > calvin cycle > ribulose-1,5-bisphosphat carboxylase/oxygenase (RuBisCo) activity > RuBisCo assembly (19):
- TWI14G1396
- TWI23G0236
- TWI32G0323
- TWI32G0362
- TWI34G0724
- TWI34G1168
- TWI34G1642
- TWI36G0216
- TWI38G1879
- TWI38G2032
- TWI39G1091
- TWI60G0468
- TWI60G0796
- TWI63G0210
- TWI63G0509
- TWI63G1422
- TWI75G0975
- TWI79G0284
- TWI79G0720

Photosynthesis > calvin cycle > ribulose-1,5-bisphosphat carboxylase/oxygenase (RuBisCo) activity > RuBisCo regulation (8):
- TWI77G0089
- TWI75G0933
- TWI23G0591
- TWI38G0277
- TWI31G0687
- TWI63G1677
- TWI75G0427
- TWI79G0373
